Organism: Homo sapiens

Components:
- MAP7D1 (MAP7 domain-containing protein 1, UniProt Q3KQU3)
- SH3PXD2A (SH3 and PX domain-containing protein 2A, UniProt Q5TCZ1)

hu.MAP: huMAP3_02148.1
Evidence: machine learning method evidence used in automatic assertion (ECO:0008004)

Complex: Predicted complex MAP7D1-SH3PXD2A
Complex Portal accession: CPX-17386